One subsystem of AGORA2 Corynebacterium tuberculostearicum SK141, a genome-scale metabolic model of Corynebacterium tuberculostearicum SK141, version 2.01: 134 reactions and 16 genes.

1. 1-tetradecanoyl-sn-glycerol 3-phosphate O-acyltransferase (n-C12:0), EC 2.3.1.51
   1-acyl-sn-glycerol 3-phosphate(2-) + Dodecanoyl-ACP (n-C12:0ACP) → acyl carrier protein + 1,2-didodecanoyl-sn-glycerol 3-phosphate  (cytosol)
   Genes: g.2253.peg.1955 or g.2253.peg.705

2. 2-methylbutanoyl-CoA[acyl-carrier-protein] transferase, EC 2.3.1.180
   2-methylbutanoyl-CoA(4-) + acyl carrier protein ⇌ 2-methylbutanoyl-ACP,2-methylbutyryl-ACP + CoA  (cytosol)
   Genes: g.2253.peg.1504

3. 14-methyl-hexa-decanoyl-ACP[acyl-carrier-protein] transferase, EC 2.3.1.180
   14-methyl-hexa-decanoyl-ACP + CoA ⇌ acyl carrier protein + fa12coa,Anteiso-C17:0 CoA Anteisoheptadecanoyl-CoA  (cytosol)
   Genes: g.2253.peg.1504

4. 12-methyl-tetra-decanoyl-ACP[acyl-carrier-protein] transferase, EC 2.3.1.180
   12-methyl-tetra-decanoyl-ACP + CoA ⇌ acyl carrier protein + fa4coa,Anteiso-C15:0 CoA Anteisopentadecanoyl-CoA  (cytosol)
   Genes: g.2253.peg.1504

5. 2-methylpropionyl-CoA[acyl-carrier-protein] transferase, EC 2.3.1.180
   acyl carrier protein + isobutyryl-CoA(4-) ⇌ 2-methylpropionyl-ACP,isobutyryl-ACP + CoA  (cytosol)
   Genes: g.2253.peg.1504

6. 14-methyl-pentadecanoyl-ACP[acyl-carrier-protein] transferase, EC 2.3.1.180
   14-methyl-pentadecanoyl-ACP + CoA ⇌ acyl carrier protein + fa6coa,Iso-C16:0 CoA Isohexadecanoyl-CoA  (cytosol)
   Genes: g.2253.peg.1504

7. 15-methyl-hexa-decanoyl-ACP[acyl-carrier-protein] transferase, EC 2.3.1.180
   15-methyl-hexa-decanoyl-ACP + CoA ⇌ acyl carrier protein + fa11coa, Iso-C17:0 CoA Isoheptadecanoyl-CoA  (cytosol)
   Genes: g.2253.peg.1504

8. 13-methyl-tetra-decanoyl-ACP[acyl-carrier-protein] transferase, EC 2.3.1.180
   13-methyl-tetra-decanoyl-ACP + CoA ⇌ acyl carrier protein + fa3coa,Iso-C15:0 CoA Isopentadecanoyl-CoA  (cytosol)
   Genes: g.2253.peg.1504

9. 12-methyl-tridecanoyl-ACP[acyl-carrier-protein] transferase, EC 2.3.1.180
   12-methyl-tridecanoyl-ACP + CoA ⇌ acyl carrier protein + fa1coa,Iso-C14:0 CoA Isotetradecanoyl-CoA  (cytosol)
   Genes: g.2253.peg.1504

10. 3-methylbutanoyl-CoA[acyl-carrier-protein] transferase, EC 2.3.1.180
   acyl carrier protein + Isovaleryl-CoA ⇌ 3-methylbutanoyl-ACP,isovaleryl-ACP + CoA  (cytosol)
   Genes: g.2253.peg.1504

11. hexadecanoyl-ACP[acyl-carrier-protein] transferase, EC 2.3.1.180
   CoA + Palmitoyl-ACP (n-C16:0ACP) ⇌ acyl carrier protein + Palmitoyl-CoA (n-C16:0CoA)  (cytosol)
   Genes: g.2253.peg.1504

12. stearyl-ACP[acyl-carrier-protein] transferase, EC 2.3.1.180
   CoA + Octadecanoyl-ACP (n-C18:0ACP) ⇌ acyl carrier protein + Stearoyl-CoA (n-C18:0CoA)  (cytosol)
   Genes: g.2253.peg.1504

13. tetradecanoyl-ACP[acyl-carrier-protein] transferase, EC 2.3.1.180
   CoA + Myristoyl-ACP (n-C14:0ACP) ⇌ acyl carrier protein + Tetradecanoyl-CoA (n-C14:0CoA)  (cytosol)
   Genes: g.2253.peg.1504

14. myristoyl-1-acylglycerol-3-phosphate O-acyltransferase, EC 2.3.1.51
   1-tetradecanoyl-sn-glycerol 3-phosphate + Tetradecanoyl-CoA (n-C14:0CoA) → CoA + 1,2-ditetradecanoyl-sn-glycerol 3-phosphate  (cytosol)
   Genes: g.2253.peg.705 or g.2253.peg.1955

15. CDP-diacylglycerol synthetase (n-C14:0), EC 2.7.7.41
   CTP + H+ + 1,2-ditetradecanoyl-sn-glycerol 3-phosphate → CDP-1,2-ditetradecanoylglycerol + Diphosphate  (cytosol)
   Genes: g.2253.peg.760

16. Phosphatidylglycerol synthase (n-C14:0), EC 2.7.8.5
   CDP-1,2-ditetradecanoylglycerol + Glycerol 3-phosphate → CMP + H+ + Phosphatidylglycerophosphate (ditetradecanoyl, n-C14:0)  (cytosol)
   Genes: g.2253.peg.444 or g.2253.peg.918

17. stearoyl-1-acylglycerol-3-phosphate O-acyltransferase, EC 2.3.1.51
   1-octadecanoyl-sn-glycerol 3-phosphate + Stearoyl-CoA (n-C18:0CoA) → CoA + 1,2-dioctadecanoyl-sn-glycerol 3-phosphate  (cytosol)
   Genes: g.2253.peg.1955 or g.2253.peg.705

18. CDP-diacylglycerol synthetase (n-C18:0), EC 2.7.7.41
   CTP + H+ + 1,2-dioctadecanoyl-sn-glycerol 3-phosphate → CDP-1,2-dioctadecanoylglycerol + Diphosphate  (cytosol)
   Genes: g.2253.peg.760

19. Phosphatidylglycerol synthase (n-C18:0), EC 2.7.8.5
   CDP-1,2-dioctadecanoylglycerol + Glycerol 3-phosphate → CMP + H+ + Phosphatidylglycerophosphate (dioctadecanoyl, n-C18:0)  (cytosol)
   Genes: g.2253.peg.444 or g.2253.peg.918

20. phosphatidylglycerol phosphate phosphatase (n-C18:0), EC 3.1.3.27
   H2O + Phosphatidylglycerophosphate (dioctadecanoyl, n-C18:0) → Phosphatidylglycerol (dioctadecanoyl, n-C18:0) + phosphate  (cytosol)

21. stearoyl-cardiolipin synthase, EC 2.7.8.-
   2 Phosphatidylglycerol (dioctadecanoyl, n-C18:0) ⇌ cardiolipin (tetraoctadecanoyl, n-C18:0) + Glycerol  (cytosol)
   Genes: g.2253.peg.1588

22. myristoyl-cardiolipin synthase, EC 2.7.8.-
   2 Phosphatidylglycerol (ditetradecanoyl, n-C14:0) ⇌ cardiolipin (tetratetradecanoyl, n-C14:0) + Glycerol  (cytosol)
   Genes: g.2253.peg.1588

23. palmitoyl-cardiolipin synthase, EC 2.7.8.-
   2 Phosphatidylglycerol (dihexadecanoyl, n-C16:0) ⇌ cardiolipin (tetrahexadecanoyl, n-C16:0) + Glycerol  (cytosol)
   Genes: g.2253.peg.1588

24. anteisopentadecanoyl-cardiolipin synthase, EC 2.7.8.-
   2 Phosphatidylglycerol (12-methyl-tetradecanoyl, anteiso-C15) ⇌ cardiolipin (12-methyl-tetradecanoyl, anteiso-C15) + Glycerol  (cytosol)
   Genes: g.2253.peg.1588

25. anteisoheptadecanoyl-cardiolipin synthase, EC 2.7.8.-
   2 Phosphatidylglycerol (14-methyl-hexadecanoyl, anteiso-C17) ⇌ cardiolipin (14-methyl-hexadecanoyl, anteiso-C17) + Glycerol  (cytosol)
   Genes: g.2253.peg.1588

26. isotetradecanoyl-cardiolipin synthase, EC 2.7.8.-
   2 Phosphatidylglycerol (12-methyltridecanoyl, iso-C14) ⇌ cardiolipin (12-methyl-tridecanoyl, iso-C14) + Glycerol  (cytosol)
   Genes: g.2253.peg.1588

27. isopentadecanoyl-cardiolipin synthase, EC 2.7.8.-
   2 Phosphatidylglycerol (13-methyltetradecanoyl, iso-C15) ⇌ cardiolipin (13-methyl-tetradecanoyl, iso-C15) + Glycerol  (cytosol)
   Genes: g.2253.peg.1588

28. isohexadecanoyl-cardiolipin synthase, EC 2.7.8.-
   2 Phosphatidylglycerol (14-methylpentadecanoyl, iso-C16) ⇌ cardiolipin (14-methyl-pentadecanoyl, iso-C16) + Glycerol  (cytosol)
   Genes: g.2253.peg.1588

29. isoheptadecanoyl-cardiolipin synthase, EC 2.7.8.-
   2 Phosphatidylglycerol (15-methyl-hexadecanoyl, iso-C17) ⇌ cardiolipin (15-methyl-hexadecanoyl, iso-C17) + Glycerol  (cytosol)
   Genes: g.2253.peg.1588

30. Glycerol Kinase, EC 2.7.1.30
   ATP + Glycerol → ADP + Glycerol 3-phosphate + H+  (cytosol)
   Genes: g.2253.peg.1523

31. glycerol-3-phosphate acyltransferase (C18:0), EC 2.3.1.15
   Glycerol 3-phosphate + Octadecanoyl-ACP (n-C18:0ACP) → 1-octadecanoyl-sn-glycerol 3-phosphate + acyl carrier protein  (cytosol)

32. 1-octadecanoyl-sn-glycerol 3-phosphate O-acyltransferase (n-C18:0), EC 2.3.1.51
   1-octadecanoyl-sn-glycerol 3-phosphate + Octadecanoyl-ACP (n-C18:0ACP) → acyl carrier protein + 1,2-dioctadecanoyl-sn-glycerol 3-phosphate  (cytosol)
   Genes: g.2253.peg.705 or g.2253.peg.1955

33. Phosphatidate phosphatase (n-C18:0), EC 3.1.3.4
   H2O + 1,2-dioctadecanoyl-sn-glycerol 3-phosphate → 1,2-Diacyl-sn-glycerol (dioctadecanoyl, n-C18:0) + phosphate  (cytosol)

34. Lysophospholipase L1 (2-acylglycerophosphotidate, n-C18:0), EC 3.1.1.5
   1-octadecanoyl-sn-glycerol 3-phosphate + H2O → Glycerol 3-phosphate + H+ + octadecanoate (n-C18:0)  (cytosol)
   Genes: g.2253.peg.170

35. anteisoheptadecanoyl-glycerol-3-phosphate O-acyltransferase, EC 2.3.1.15
   fa12coa,Anteiso-C17:0 CoA Anteisoheptadecanoyl-CoA + Glycerol 3-phosphate → 1-anteisoheptadecanoyl-sn-glycerol 3-phosphate (14-methyl-hexadecanoyl, anteiso-C17) + CoA  (cytosol)

36. anteisoheptadecanoyl-1-acylglycerol-3-phosphate O-acyltransferase, EC 2.3.1.51
   1-anteisoheptadecanoyl-sn-glycerol 3-phosphate (14-methyl-hexadecanoyl, anteiso-C17) + fa12coa,Anteiso-C17:0 CoA Anteisoheptadecanoyl-CoA → CoA + 1,2-dianteisoheptadecanoyl-sn-glycerol 3-phosphate (14-methyl-hexadecanoyl, anteiso-C17)  (cytosol)
   Genes: g.2253.peg.1955 or g.2253.peg.705

37. anteisoheptadecanoyl-phosphatidate cytidylyltransferase, EC 2.7.7.41
   CTP + H+ + 1,2-dianteisoheptadecanoyl-sn-glycerol 3-phosphate (14-methyl-hexadecanoyl, anteiso-C17) → CDP-1,2-dianteisoheptadecanoylglycerol (14-methyl-hexadecanoyl, anteiso-C17) + Diphosphate  (cytosol)
   Genes: g.2253.peg.760

38. anteisoheptadecanoyl-CDPdiacylglycerolsn-glycerol-3-phosphate 3-phosphatidyltransferase, EC 2.7.8.5
   CDP-1,2-dianteisoheptadecanoylglycerol (14-methyl-hexadecanoyl, anteiso-C17) + Glycerol 3-phosphate → CMP + H+ + Phosphatidylglycerophosphate (14-methyl-hexadecanoyl, anteiso-C17)  (cytosol)
   Genes: g.2253.peg.918 or g.2253.peg.444

39. anteisoheptadecanoyl-Phosphatidylglycerophosphate phosphohydrolase, EC 3.1.3.27
   H2O + Phosphatidylglycerophosphate (14-methyl-hexadecanoyl, anteiso-C17) → Phosphatidylglycerol (14-methyl-hexadecanoyl, anteiso-C17) + phosphate  (cytosol)

40. anteisoheptadecanoyl-CDPdiacylglycerol-serine O-phosphatidyltransferase, EC 2.7.8.8
   CDP-1,2-dianteisoheptadecanoylglycerol (14-methyl-hexadecanoyl, anteiso-C17) + L-serine → CMP + H+ + Phosphatidylserine (14-methyl-hexadecanoyl, anteiso-C17)  (cytosol)

41. anteisoheptadecanoyl-phosphatidylserine decarboxylase, EC 4.1.1.65
   H+ + Phosphatidylserine (14-methyl-hexadecanoyl, anteiso-C17) → CO2 + Phosphatidylethanolamine (14-methyl-hexadecanoyl, anteiso-C17)  (cytosol)

42. anteisoheptadecanoyl-phosphatidic acid phosphatase, EC 3.1.3.4
   H2O + 1,2-dianteisoheptadecanoyl-sn-glycerol 3-phosphate (14-methyl-hexadecanoyl, anteiso-C17) → 1,2-Dianteisoheptadecanoyl-sn-glycerol + phosphate  (cytosol)

43. anteisoheptadecanoyl-UDP-glucosyltransferase (monoglucosyl)
   1,2-Dianteisoheptadecanoyl-sn-glycerol + UDPglucose ⇌ H+ + Monoglucosyl-1,2 dianteisoheptadecanoylglycerol + UDP  (cytosol)

44. anteisoheptadecanoyl-UDP-glucosyltransferase (diglucosyl)
   Monoglucosyl-1,2 dianteisoheptadecanoylglycerol + UDPglucose ⇌ Diglucosyl-1,2 dianteisoheptadecanoylglycerol + H+ + UDP  (cytosol)

45. isoheptadecanoyl-glycerol-3-phosphate O-acyltransferase, EC 2.3.1.15
   Glycerol 3-phosphate + fa11coa, Iso-C17:0 CoA Isoheptadecanoyl-CoA → 1-isoheptadecanoyl-sn-glycerol 3-phosphate (15-methyl-hexadecanoyl, iso-C17) + CoA  (cytosol)

46. isoheptadecanoyl-1-acylglycerol-3-phosphate O-acyltransferase, EC 2.3.1.51
   1-isoheptadecanoyl-sn-glycerol 3-phosphate (15-methyl-hexadecanoyl, iso-C17) + fa11coa, Iso-C17:0 CoA Isoheptadecanoyl-CoA → CoA + 1,2-diisoheptadecanoyl-sn-glycerol 3-phosphate (15-methyl-hexadecanoyl, iso-C17)  (cytosol)
   Genes: g.2253.peg.705 or g.2253.peg.1955

47. isoheptadecanoyl-phosphatidate cytidylyltransferase, EC 2.7.7.41
   CTP + H+ + 1,2-diisoheptadecanoyl-sn-glycerol 3-phosphate (15-methyl-hexadecanoyl, iso-C17) → CDP-1,2-diisoheptadecanoylglycerol (15-methyl-hexadecanoyl, iso-C17) + Diphosphate  (cytosol)
   Genes: g.2253.peg.760

48. isoheptadecanoyl-CDPdiacylglycerolsn-glycerol-3-phosphate 3-phosphatidyltransferase, EC 2.7.8.5
   CDP-1,2-diisoheptadecanoylglycerol (15-methyl-hexadecanoyl, iso-C17) + Glycerol 3-phosphate → CMP + H+ + Phosphatidylglycerophosphate (15-methyl-hexadecanoyl, iso-C17)  (cytosol)
   Genes: g.2253.peg.444 or g.2253.peg.918

49. isoheptadecanoyl-Phosphatidylglycerophosphate phosphohydrolase, EC 3.1.3.27
   H2O + Phosphatidylglycerophosphate (15-methyl-hexadecanoyl, iso-C17) → Phosphatidylglycerol (15-methyl-hexadecanoyl, iso-C17) + phosphate  (cytosol)

50. isoheptadecanoyl-CDPdiacylglycerol-serine O-phosphatidyltransferase, EC 2.7.8.8
   CDP-1,2-diisoheptadecanoylglycerol (15-methyl-hexadecanoyl, iso-C17) + L-serine → CMP + H+ + Phosphatidylserine (15-methyl-hexadecanoyl, iso-C17)  (cytosol)

51. isoheptadecanoyl-phosphatidylserine decarboxylase, EC 4.1.1.65
   H+ + Phosphatidylserine (15-methyl-hexadecanoyl, iso-C17) → CO2 + Phosphatidylethanolamine (15-methyl-hexadecanoyl, iso-C17)  (cytosol)

52. isoheptadecanoyl-phosphatidic acid phosphatase, EC 3.1.3.4
   H2O + 1,2-diisoheptadecanoyl-sn-glycerol 3-phosphate (15-methyl-hexadecanoyl, iso-C17) → 1,2-Diisoheptadecanoyl-sn-glycerol + phosphate  (cytosol)

53. glycerol-3-phosphate cytidylyltransferase, EC 2.7.7.39
   CTP + Glycerol 3-phosphate + H+ → CDPglycerol + Diphosphate  (cytosol)

54. Glycerol-3-Phosphate Dehydrogenase (NAD), EC 1.1.1.94
   Glycerol 3-phosphate + NAD+ ⇌ Dihydroxyacetone phosphate + H+ + NADH  (cytosol)
   Genes: g.2253.peg.2079 or g.2253.peg.2079

55. Alkaline Phosphatase, EC 3.1.3.1
   Dihydroxyacetone phosphate + H2O → glycerone + phosphate  (cytosol)
   Genes: g.2253.peg.534 or g.2253.peg.632

56. dihydroxyacetone kinase, EC 2.7.1.29
   ATP + glycerone → ADP + Dihydroxyacetone phosphate + H+  (cytosol)
   Genes: g.2253.peg.1920

57. glycerol-3-phosphate dehydrogenase (NADP), EC 1.1.1.94
   Glycerol 3-phosphate + NADP+ → Dihydroxyacetone phosphate + H+ + NADPH  (cytosol)
   Genes: g.2253.peg.2079 or g.2253.peg.2079

58. glycerol 3 phosphate dehydrogenase FAD irreversible
   FAD + Glycerol 3-phosphate → Dihydroxyacetone phosphate + FADH2  (cytosol)
   Genes: g.2253.peg.1574

59. Phosphatidylglycerol synthase (n-C12:0), EC 2.7.8.5
   CDP-1,2-didodecanoylglycerol + Glycerol 3-phosphate → CMP + H+ + Phosphatidylglycerophosphate (didodecanoyl, n-C12:0)  (cytosol)
   Genes: g.2253.peg.918 or g.2253.peg.444

60. Phosphatidylglycerol synthase (n-C14:1), EC 2.7.8.5
   CDP-1,2-ditetradec-7-enoylglycerol + Glycerol 3-phosphate → CMP + H+ + Phosphatidylglycerophosphate (ditetradec-7-enoyl, n-C14:1)  (cytosol)
   Genes: g.2253.peg.918 or g.2253.peg.444

61. Phosphatidylglycerol synthase (n-C16:0), EC 2.7.8.5
   CDP-1,2-dihexadecanoylglycerol + Glycerol 3-phosphate → CMP + H+ + Phosphatidylglycerophosphate (dihexadecanoyl, n-C16:0)  (cytosol)
   Genes: g.2253.peg.918 or g.2253.peg.444

62. Phosphatidylglycerol synthase (n-C16:1), EC 2.7.8.5
   CDP-1,2-dihexadec-9-enoylglycerol + Glycerol 3-phosphate → CMP + H+ + Phosphatidylglycerophosphate (dihexadec-9-enoyl, n-C16:1)  (cytosol)
   Genes: g.2253.peg.918 or g.2253.peg.444

63. Phosphatidylglycerol synthase (n-C18:1), EC 2.7.8.5
   CDP-1,2-dioctadec-11-enoylglycerol + Glycerol 3-phosphate → CMP + H+ + Phosphatidylglycerophosphate (dioctadec-11-enoyl, n-C18:1)  (cytosol)
   Genes: g.2253.peg.918 or g.2253.peg.444

64. anteisopentadecanoyl-CDPdiacylglycerolsn-glycerol-3-phosphate 3-phosphatidyltransferase, EC 2.7.8.5
   CDP-1,2-dianteisopentadecanoylglycerol (12-methyl-tetradecanoyl, anteiso-C15) + Glycerol 3-phosphate → CMP + H+ + Phosphatidylglycerophosphate (12-methyl-tetradecanoyl, anteiso-C15)  (cytosol)
   Genes: g.2253.peg.918 or g.2253.peg.444

65. isotetradecanoyl-CDPdiacylglycerolsn-glycerol-3-phosphate 3-phosphatidyltransferase, EC 2.7.8.5
   CDP-1,2-diisotetradecanoylglycerol (12-methyl-tridecanoyl, iso-C14) + Glycerol 3-phosphate → CMP + H+ + Phosphatidylglycerophosphate (12-methyltridecanoyl, iso-C14)  (cytosol)
   Genes: g.2253.peg.444 or g.2253.peg.918

66. isopentadecanoyl-CDPdiacylglycerolsn-glycerol-3-phosphate 3-phosphatidyltransferase, EC 2.7.8.5
   CDP-1,2-diisopentadecanoylglycerol (13-methyl-tetradecanoyl, iso-C15) + Glycerol 3-phosphate → CMP + H+ + Phosphatidylglycerophosphate (13-methyltetradecanoyl, iso-C15)  (cytosol)
   Genes: g.2253.peg.444 or g.2253.peg.918

67. isohexadecanoyl-CDPdiacylglycerolsn-glycerol-3-phosphate 3-phosphatidyltransferase, EC 2.7.8.5
   CDP-1,2-diisohexadecanoylglycerol (14-methyl-pentadecanoyl, iso-C16) + Glycerol 3-phosphate → CMP + H+ + Phosphatidylglycerophosphate (14-methylpentadecanoyl, iso-C16)  (cytosol)
   Genes: g.2253.peg.444 or g.2253.peg.918

68. Phosphatidylserine syntase (n-C18:0), EC 2.7.8.8
   CDP-1,2-dioctadecanoylglycerol + L-serine → CMP + H+ + phosphatidylserine (dioctadecanoyl, n-C18:0)  (cytosol)

69. Phosphatidylserine decarboxylase (n-C18:0), EC 4.1.1.65
   H+ + phosphatidylserine (dioctadecanoyl, n-C18:0) → CO2 + phosphatidylethanolamine (dioctadecanoyl, n-C18:0)  (cytosol)

70. palmitoyl-1-acylglycerol-3-phosphate O-acyltransferase, EC 2.3.1.51
   1-hexadecanoyl-sn-glycerol 3-phosphate + Palmitoyl-CoA (n-C16:0CoA) → CoA + 1,2-dihexadecanoyl-sn-glycerol 3-phosphate  (cytosol)
   Genes: g.2253.peg.1955 or g.2253.peg.705

71. CDP-diacylglycerol synthetase (n-C16:0), EC 2.7.7.41
   CTP + H+ + 1,2-dihexadecanoyl-sn-glycerol 3-phosphate → CDP-1,2-dihexadecanoylglycerol + Diphosphate  (cytosol)
   Genes: g.2253.peg.760

72. isotetradecanoyl-1-acylglycerol-3-phosphate O-acyltransferase, EC 2.3.1.51
   1-isotetradecanoyl-sn-glycerol 3-phosphate (12-methyl-tridecanoyl, iso-C14) + fa1coa,Iso-C14:0 CoA Isotetradecanoyl-CoA → CoA + H+ + 1,2-diisotetradecanoyl-sn-glycerol 3-phosphate (12-methyl-tridecanoyl, iso-C14)  (cytosol)
   Genes: g.2253.peg.705 or g.2253.peg.1955

73. isotetradecanoyl-phosphatidate cytidylyltransferase, EC 2.7.7.41
   CTP + H+ + 1,2-diisotetradecanoyl-sn-glycerol 3-phosphate (12-methyl-tridecanoyl, iso-C14) → CDP-1,2-diisotetradecanoylglycerol (12-methyl-tridecanoyl, iso-C14) + Diphosphate  (cytosol)
   Genes: g.2253.peg.760

74. isopentadecanoyl-1-acylglycerol-3-phosphate O-acyltransferase, EC 2.3.1.51
   1-isopentadecanoyl-sn-glycerol 3-phosphate (13-methyl-tetradecanoyl, iso-C15) + fa3coa,Iso-C15:0 CoA Isopentadecanoyl-CoA → CoA + H+ + 1,2-diisopentadecanoyl-sn-glycerol 3-phosphate (13-methyl-tetradecanoyl, iso-C15)  (cytosol)
   Genes: g.2253.peg.705 or g.2253.peg.1955

75. isopentadecanoyl-phosphatidate cytidylyltransferase, EC 2.7.7.41
   CTP + H+ + 1,2-diisopentadecanoyl-sn-glycerol 3-phosphate (13-methyl-tetradecanoyl, iso-C15) → CDP-1,2-diisopentadecanoylglycerol (13-methyl-tetradecanoyl, iso-C15) + Diphosphate  (cytosol)
   Genes: g.2253.peg.760

76. isohexadecanoyl-1-acylglycerol-3-phosphate O-acyltransferase, EC 2.3.1.51
   1-isohexadecanoyl-sn-glycerol 3-phosphate (14-methyl-pentadecanoyl, iso-C16) + fa6coa,Iso-C16:0 CoA Isohexadecanoyl-CoA → CoA + H+ + 1,2-diisohexadecanoyl-sn-glycerol 3-phosphate (14-methyl-pentadecanoyl, iso-C16)  (cytosol)
   Genes: g.2253.peg.1955 or g.2253.peg.705

77. isohexadecanoyl-phosphatidate cytidylyltransferase, EC 2.7.7.41
   CTP + H+ + 1,2-diisohexadecanoyl-sn-glycerol 3-phosphate (14-methyl-pentadecanoyl, iso-C16) → CDP-1,2-diisohexadecanoylglycerol (14-methyl-pentadecanoyl, iso-C16) + Diphosphate  (cytosol)
   Genes: g.2253.peg.760

78. anteisopentadecanoyl-1-acylglycerol-3-phosphate O-acyltransferase, EC 2.3.1.51
   1-anteisopentadecanoyl-sn-glycerol 3-phosphate (12-methyl-tetradecanoyl, anteiso-C15) + fa4coa,Anteiso-C15:0 CoA Anteisopentadecanoyl-CoA → CoA + H+ + 1,2-dianteisopentadecanoyl-sn-glycerol 3-phosphate (12-methyl-tetradecanoyl, anteiso-C15)  (cytosol)
   Genes: g.2253.peg.705 or g.2253.peg.1955

79. anteisopentadecanoyl-phosphatidate cytidylyltransferase, EC 2.7.7.41
   CTP + H+ + 1,2-dianteisopentadecanoyl-sn-glycerol 3-phosphate (12-methyl-tetradecanoyl, anteiso-C15) → CDP-1,2-dianteisopentadecanoylglycerol (12-methyl-tetradecanoyl, anteiso-C15) + Diphosphate  (cytosol)
   Genes: g.2253.peg.760

80. CDP-diacylglycerol synthetase (n-C12:0), EC 2.7.7.41
   CTP + H+ + 1,2-didodecanoyl-sn-glycerol 3-phosphate → CDP-1,2-didodecanoylglycerol + Diphosphate  (cytosol)
   Genes: g.2253.peg.760

81. 1-tetradecanoyl-sn-glycerol 3-phosphate O-acyltransferase (n-C14:0), EC 2.3.1.51
   1-tetradecanoyl-sn-glycerol 3-phosphate + Myristoyl-ACP (n-C14:0ACP) → acyl carrier protein + 1,2-ditetradecanoyl-sn-glycerol 3-phosphate  (cytosol)
   Genes: g.2253.peg.705 or g.2253.peg.1955

82. 1-tetradec-7-enoyl-sn-glycerol 3-phosphate O-acyltransferase (n-C14:1), EC 2.3.1.51
   1-tetradec-7-enoyl-sn-glycerol 3-phosphate + cis-tetradec-7-enoyl-[acyl-carrier protein] (n-C14:1) → acyl carrier protein + 1,2-ditetradec-7-enoyl-sn-glycerol 3-phosphate  (cytosol)
   Genes: g.2253.peg.705 or g.2253.peg.1955

83. CDP-diacylglycerol synthetase (n-C14:1), EC 2.7.7.41
   CTP + H+ + 1,2-ditetradec-7-enoyl-sn-glycerol 3-phosphate → CDP-1,2-ditetradec-7-enoylglycerol + Diphosphate  (cytosol)
   Genes: g.2253.peg.760

84. 1-hexadecanoyl-sn-glycerol 3-phosphate O-acyltransferase (n-C16:0), EC 2.3.1.51
   1-hexadecanoyl-sn-glycerol 3-phosphate + Palmitoyl-ACP (n-C16:0ACP) → acyl carrier protein + 1,2-dihexadecanoyl-sn-glycerol 3-phosphate  (cytosol)
   Genes: g.2253.peg.1955 or g.2253.peg.705

85. 1-hexadec-7-enoyl-sn-glycerol 3-phosphate O-acyltransferase (n-C16:1), EC 2.3.1.51
   1-hexadec-9-enoyl-sn-glycerol 3-phosphate + cis-hexadec-9-enoyl-[acyl-carrier protein] (n-C16:1) → acyl carrier protein + 1,2-dihexadec-9-enoyl-sn-glycerol 3-phosphate  (cytosol)
   Genes: g.2253.peg.1955 or g.2253.peg.705

86. CDP-diacylglycerol synthetase (n-C16:1), EC 2.7.7.41
   CTP + H+ + 1,2-dihexadec-9-enoyl-sn-glycerol 3-phosphate → CDP-1,2-dihexadec-9-enoylglycerol + Diphosphate  (cytosol)
   Genes: g.2253.peg.760

87. 1-octadec-7-enoyl-sn-glycerol 3-phosphate O-acyltransferase (n-C18:1), EC 2.3.1.51
   1-octadec-11-enoyl-sn-glycerol 3-phosphate + cis-octadec-11-enoyl-[acyl-carrier protein] (n-C18:1) → acyl carrier protein + 1,2-dioctadec-11-enoyl-sn-glycerol 3-phosphate  (cytosol)
   Genes: g.2253.peg.705 or g.2253.peg.1955

88. CDP-diacylglycerol synthetase (n-C18:1), EC 2.7.7.41
   CTP + H+ + 1,2-dioctadec-11-enoyl-sn-glycerol 3-phosphate → CDP-1,2-dioctadec-11-enoylglycerol + Diphosphate  (cytosol)
   Genes: g.2253.peg.760

89. 6-carboxyhexanoate-CoA ligase, EC 6.2.1.14
   ATP + CoA + Pimelate → AMP + Pimeloyl-CoA + Diphosphate  (cytosol)

90. Glycerophosphodiester Phosphodiesterase (Glycerophosphocholine), EC 3.1.4.2, 3.1.4.46
   sn-Glycero-3-phosphocholine + H2O → Choline + Glycerol 3-phosphate + H+  (cytosol)
   Genes: g.2253.peg.1890

91. Lysophospholipase L1 (2-acylglycerophosphotidate, n-C12:0), EC 3.1.1.5
   1-acyl-sn-glycerol 3-phosphate(2-) + H2O → laurate + Glycerol 3-phosphate + H+  (cytosol)
   Genes: g.2253.peg.170

92. Lysophospholipase L1 (2-acylglycerophosphotidate, n-C14:0), EC 3.1.1.5
   1-tetradecanoyl-sn-glycerol 3-phosphate + H2O → Glycerol 3-phosphate + H+ + tetradecanoate (n-C14:0)  (cytosol)
   Genes: g.2253.peg.170

93. Lysophospholipase L1 (2-acylglycerophosphotidate, n-C14:1), EC 3.1.1.5
   1-tetradec-7-enoyl-sn-glycerol 3-phosphate + H2O → Glycerol 3-phosphate + H+ + tetradecenoate (n-C14:1)  (cytosol)
   Genes: g.2253.peg.170

94. Lysophospholipase L1 (2-acylglycerophosphotidate, n-C16:0), EC 3.1.1.5
   1-hexadecanoyl-sn-glycerol 3-phosphate + H2O → Glycerol 3-phosphate + H+ + Hexadecanoate (n-C16:0)  (cytosol)
   Genes: g.2253.peg.170

95. Lysophospholipase L1 (2-acylglycerophosphotidate, n-C16:1), EC 3.1.1.5
   1-hexadec-9-enoyl-sn-glycerol 3-phosphate + H2O → Glycerol 3-phosphate + H+ + Hexadecenoate (n-C16:1)  (cytosol)
   Genes: g.2253.peg.170

96. Lysophospholipase L1 (2-acylglycerophosphotidate, n-C18:1), EC 3.1.1.5
   1-octadec-11-enoyl-sn-glycerol 3-phosphate + H2O → Glycerol 3-phosphate + H+ + octadecenoate (n-C18:1)  (cytosol)
   Genes: g.2253.peg.170

97. Lysophospholipase L1 (2-acylglycerophosphoethanolamine, n-C12:0), EC 3.1.1.5
   1-Acyl-sn-glycero-3-phosphoethanolamine (n-C12:0) + H2O → laurate + sn-Glycero-3-phosphoethanolamine + H+  (cytosol)
   Genes: g.2253.peg.170

98. Glycerophosphodiester phosphodiesterase (Glycerophosphoethanolamine), EC 3.1.4.46
   sn-Glycero-3-phosphoethanolamine + H2O → Ethanolamine + Glycerol 3-phosphate + H+  (cytosol)
   Genes: g.2253.peg.1890

99. Lysophospholipase L1 (2-acylglycerophosphoethanolamine, n-C14:0), EC 3.1.1.5
   1-Acyl-sn-glycero-3-phosphoethanolamine (n-C14:0) + H2O → sn-Glycero-3-phosphoethanolamine + H+ + tetradecanoate (n-C14:0)  (cytosol)
   Genes: g.2253.peg.170

100. Lysophospholipase L1 (2-acylglycerophosphoethanolamine, n-C14:1), EC 3.1.1.5
   1-Acyl-sn-glycero-3-phosphoethanolamine (n-C14:1) + H2O → sn-Glycero-3-phosphoethanolamine + H+ + tetradecenoate (n-C14:1)  (cytosol)
   Genes: g.2253.peg.170

101. Lysophospholipase L1 (2-acylglycerophosphoethanolamine, n-C16:0), EC 3.1.1.5
   1-Acyl-sn-glycero-3-phosphoethanolamine (n-C16:0) + H2O → sn-Glycero-3-phosphoethanolamine + H+ + Hexadecanoate (n-C16:0)  (cytosol)
   Genes: g.2253.peg.170

102. Lysophospholipase L1 (2-acylglycerophosphoethanolamine, n-C16:1), EC 3.1.1.5
   1-Acyl-sn-glycero-3-phosphoethanolamine (n-C16:1) + H2O → sn-Glycero-3-phosphoethanolamine + H+ + Hexadecenoate (n-C16:1)  (cytosol)
   Genes: g.2253.peg.170

103. Lysophospholipase L1 (2-acylglycerophosphoethanolamine, n-C18:0), EC 3.1.1.5
   1-Acyl-sn-glycero-3-phosphoethanolamine (n-C18:0) + H2O → sn-Glycero-3-phosphoethanolamine + H+ + octadecanoate (n-C18:0)  (cytosol)
   Genes: g.2253.peg.170

104. Lysophospholipase L1 (2-acylglycerophosphoethanolamine, n-C18:1), EC 3.1.1.5
   1-Acyl-sn-glycero-3-phosphoethanolamine (n-C18:1) + H2O → sn-Glycero-3-phosphoethanolamine + H+ + octadecenoate (n-C18:1)  (cytosol)
   Genes: g.2253.peg.170

105. Lysophospholipase L1 (2-acylglycerophosphoglycerol, n-C12:0), EC 3.1.1.5
   1-Acyl-sn-glycero-3-phosphoglycerol (n-C12:0) + H2O → laurate + Glycerophosphoglycerol + H+  (cytosol)
   Genes: g.2253.peg.170

106. Glycerophosphodiester phosphodiesterase (Glycerophosphoglycerol), EC 3.1.4.46
   Glycerophosphoglycerol + H2O → Glycerol 3-phosphate + Glycerol + H+  (cytosol)
   Genes: g.2253.peg.1890

107. Lysophospholipase L1 (2-acylglycerophosphoglycerol, n-C14:0), EC 3.1.1.5
   1-Acyl-sn-glycero-3-phosphoglycerol (n-C14:0) + H2O → Glycerophosphoglycerol + H+ + tetradecanoate (n-C14:0)  (cytosol)
   Genes: g.2253.peg.170

108. Lysophospholipase L1 (2-acylglycerophosphoglycerol, n-C14:1), EC 3.1.1.5
   1-Acyl-sn-glycero-3-phosphoglycerol (n-C14:1) + H2O → Glycerophosphoglycerol + H+ + tetradecenoate (n-C14:1)  (cytosol)
   Genes: g.2253.peg.170

109. Lysophospholipase L1 (2-acylglycerophosphoglycerol, n-C16:0), EC 3.1.1.5
   1-Acyl-sn-glycero-3-phosphoglycerol (n-C16:0) + H2O → Glycerophosphoglycerol + H+ + Hexadecanoate (n-C16:0)  (cytosol)
   Genes: g.2253.peg.170

110. Lysophospholipase L1 (2-acylglycerophosphoglycerol, n-C16:1), EC 3.1.1.5
   1-Acyl-sn-glycero-3-phosphoglycerol (n-C16:1) + H2O → Glycerophosphoglycerol + H+ + Hexadecenoate (n-C16:1)  (cytosol)
   Genes: g.2253.peg.170

111. Lysophospholipase L1 (2-acylglycerophosphoglycerol, n-C18:0), EC 3.1.1.5
   1-Acyl-sn-glycero-3-phosphoglycerol (n-C18:0) + H2O → Glycerophosphoglycerol + H+ + octadecanoate (n-C18:0)  (cytosol)
   Genes: g.2253.peg.170

112. Lysophospholipase L1 (2-acylglycerophosphoglycerol, n-C18:1), EC 3.1.1.5
   1-Acyl-sn-glycero-3-phosphoglycerol (n-C18:1) + H2O → Glycerophosphoglycerol + H+ + octadecenoate (n-C18:1)  (cytosol)
   Genes: g.2253.peg.170

113. Lysophospholipase L2 (2-acylglycerophosphotidate, n-C12:0), EC 3.1.1.5
   2-dodecanoyl-sn-glycerol 3-phosphate + H2O → laurate + Glycerol 3-phosphate + 2 H+  (cytosol)
   Genes: g.2253.peg.170

114. Lysophospholipase L2 (2-acylglycerophosphotidate, n-C14:0), EC 3.1.1.5
   2-tetradecanoyl-sn-glycerol 3-phosphate + H2O → Glycerol 3-phosphate + 2 H+ + tetradecanoate (n-C14:0)  (cytosol)
   Genes: g.2253.peg.170

115. Lysophospholipase L2 (2-acylglycerophosphotidate, n-C14:1), EC 3.1.1.5
   2-tetradec-7-enoyl-sn-glycerol 3-phosphate + H2O → Glycerol 3-phosphate + 2 H+ + tetradecenoate (n-C14:1)  (cytosol)
   Genes: g.2253.peg.170

116. Lysophospholipase L2 (2-acylglycerophosphotidate, n-C16:0), EC 3.1.1.5
   2-hexadecanoyl-sn-glycerol 3-phosphate + H2O → Glycerol 3-phosphate + 2 H+ + Hexadecanoate (n-C16:0)  (cytosol)
   Genes: g.2253.peg.170

117. Lysophospholipase L2 (2-acylglycerophosphotidate, n-C16:1), EC 3.1.1.5
   2-hexadec-9-enoyl-sn-glycerol 3-phosphate + H2O → Glycerol 3-phosphate + 2 H+ + Hexadecenoate (n-C16:1)  (cytosol)
   Genes: g.2253.peg.170

118. Lysophospholipase L2 (2-acylglycerophosphotidate, n-C18:0), EC 3.1.1.5
   2-octadecanoyl-sn-glycerol 3-phosphate + H2O → Glycerol 3-phosphate + 2 H+ + octadecanoate (n-C18:0)  (cytosol)
   Genes: g.2253.peg.170

119. Lysophospholipase L2 (2-acylglycerophosphotidate, n-C18:1), EC 3.1.1.5
   2-octadec-11-enoyl-sn-glycerol 3-phosphate + H2O → Glycerol 3-phosphate + 2 H+ + octadecenoate (n-C18:1)  (cytosol)
   Genes: g.2253.peg.170

120. Lysophospholipase L2 (2-acylglycerophosphoethanolamine, n-C12:0), EC 3.1.1.5
   2-Acyl-sn-glycero-3-phosphoethanolamine (n-C12:0) + H2O → laurate + sn-Glycero-3-phosphoethanolamine + H+  (cytosol)
   Genes: g.2253.peg.170

121. Lysophospholipase L2 (2-acylglycerophosphoethanolamine, n-C14:0), EC 3.1.1.5
   2-Acyl-sn-glycero-3-phosphoethanolamine (n-C14:0) + H2O → sn-Glycero-3-phosphoethanolamine + H+ + tetradecanoate (n-C14:0)  (cytosol)
   Genes: g.2253.peg.170

122. Lysophospholipase L2 (2-acylglycerophosphoethanolamine, n-C14:1), EC 3.1.1.5
   2-Acyl-sn-glycero-3-phosphoethanolamine (n-C14:1) + H2O → sn-Glycero-3-phosphoethanolamine + H+ + tetradecenoate (n-C14:1)  (cytosol)
   Genes: g.2253.peg.170

123. Lysophospholipase L2 (2-acylglycerophosphoethanolamine, n-C16:0), EC 3.1.1.5
   2-Acyl-sn-glycero-3-phosphoethanolamine (n-C16:0) + H2O → sn-Glycero-3-phosphoethanolamine + H+ + Hexadecanoate (n-C16:0)  (cytosol)
   Genes: g.2253.peg.170

124. Lysophospholipase L2 (2-acylglycerophosphoethanolamine, n-C16:1), EC 3.1.1.5
   2-Acyl-sn-glycero-3-phosphoethanolamine (n-C16:1) + H2O → sn-Glycero-3-phosphoethanolamine + H+ + Hexadecenoate (n-C16:1)  (cytosol)
   Genes: g.2253.peg.170

125. Lysophospholipase L2 (2-acylglycerophosphoethanolamine, n-C18:0), EC 3.1.1.5
   2-Acyl-sn-glycero-3-phosphoethanolamine (n-C18:0) + H2O → sn-Glycero-3-phosphoethanolamine + H+ + octadecanoate (n-C18:0)  (cytosol)
   Genes: g.2253.peg.170

126. Lysophospholipase L2 (2-acylglycerophosphoethanolamine, n-C18:1), EC 3.1.1.5
   2-Acyl-sn-glycero-3-phosphoethanolamine (n-C18:1) + H2O → sn-Glycero-3-phosphoethanolamine + H+ + octadecenoate (n-C18:1)  (cytosol)
   Genes: g.2253.peg.170

127. Lysophospholipase L2 (2-acylglycerophosphoglycerol, n-C12:0), EC 3.1.1.5
   2-Acyl-sn-glycero-3-phosphoglycerol (n-C12:0) + H2O → laurate + Glycerophosphoglycerol + H+  (cytosol)
   Genes: g.2253.peg.170

128. Lysophospholipase L2 (2-acylglycerophosphoglycerol, n-C14:0), EC 3.1.1.5
   2-Acyl-sn-glycero-3-phosphoglycerol (n-C14:0) + H2O → Glycerophosphoglycerol + H+ + tetradecanoate (n-C14:0)  (cytosol)
   Genes: g.2253.peg.170

129. Lysophospholipase L2 (2-acylglycerophosphoglycerol, n-C14:1), EC 3.1.1.5
   2-Acyl-sn-glycero-3-phosphoglycerol (n-C14:1) + H2O → Glycerophosphoglycerol + H+ + tetradecenoate (n-C14:1)  (cytosol)
   Genes: g.2253.peg.170

130. Lysophospholipase L2 (2-acylglycerophosphoglycerol, n-C16:0), EC 3.1.1.5
   2-Acyl-sn-glycero-3-phosphoglycerol (n-C16:0) + H2O → Glycerophosphoglycerol + H+ + Hexadecanoate (n-C16:0)  (cytosol)
   Genes: g.2253.peg.170

131. Lysophospholipase L2 (2-acylglycerophosphoglycerol, n-C16:1), EC 3.1.1.5
   2-Acyl-sn-glycero-3-phosphoglycerol (n-C16:1) + H2O → Glycerophosphoglycerol + H+ + Hexadecenoate (n-C16:1)  (cytosol)
   Genes: g.2253.peg.170

132. Lysophospholipase L2 (2-acylglycerophosphoglycerol, n-C18:0), EC 3.1.1.5
   2-Acyl-sn-glycero-3-phosphoglycerol (n-C18:0) + H2O → Glycerophosphoglycerol + H+ + octadecanoate (n-C18:0)  (cytosol)
   Genes: g.2253.peg.170

133. Lysophospholipase L2 (2-acylglycerophosphoglycerol, n-C18:1), EC 3.1.1.5
   2-Acyl-sn-glycero-3-phosphoglycerol (n-C18:1) + H2O → Glycerophosphoglycerol + H+ + octadecenoate (n-C18:1)  (cytosol)
   Genes: g.2253.peg.170

134. Phosphoethanolamine Cytidyltransferase, EC 2.7.7.14
   CTP + O-phosphonatoethanaminium(1-) + H+ → CDP-ethanolamine(1-) + Diphosphate  (cytosol)
   Genes: g.2253.peg.874

Genes: g.2253.peg.1504, g.2253.peg.705, g.2253.peg.1955, g.2253.peg.534, g.2253.peg.632, g.2253.peg.1588, g.2253.peg.760, g.2253.peg.1920, g.2253.peg.2079, g.2253.peg.1574, g.2253.peg.1523, g.2253.peg.1890, g.2253.peg.170, g.2253.peg.874, g.2253.peg.918, g.2253.peg.444

Subsystem: Glycerophospholipid metabolism